Pathway: Various types of N-glycan biosynthesis - Spathaspora passalidarum
KEGG pathway spaa00513
Organism: Spathaspora passalidarum (Eukaryotes > Fungi > Ascomycetes > Pichiomycetes)
Projected from a reference pathway through KEGG orthologs, so not all of it need apply to this organism.
Class: Metabolism > Glycan biosynthesis and metabolism

## Reactions
  (Glc)3 (GlcNAc)2 (Man)9 (PP-Dol)1 + Protein asparagine => Dolichyl diphosphate + (Glc)3 (GlcNAc)2 (Man)9 (Asn)1. Protein asparagine + G00008 <=> Dolichyl diphosphate + G00009 (R05976, EC 2.4.99.18). Catalysed by dolichyl-diphosphooligosaccharide---protein glycosyltransferase: SPAPADRAFT_60570; dolichyl-diphosphooligosaccharide---protein glycosyltransferase subunit 1 (ribophorin I): SPAPADRAFT_61826; dolichyl-diphosphooligosaccharide---protein glycosyltransferase subunit 2 (ribophorin II): SPAPADRAFT_58049; dolichyl-diphosphooligosaccharide---protein glycosyltransferase subunit DAD1/OST2: SPAPADRAFT_60106; dolichyl-diphosphooligosaccharide---protein glycosyltransferase subunit 3/6: SPAPADRAFT_62344, SPAPADRAFT_63047; dolichyl-diphosphooligosaccharide---protein glycosyltransferase subunit DDOST/WBP1: SPAPADRAFT_58463.
  (GlcNAc)2 (Man)9 (Asn)1 => (GlcNAc)2 (Man)8 (Asn)1. H2O + G00011 <=> D-Mannose + G10694 (R06722, EC 3.2.1.209). Catalysed by endoplasmic reticulum Man9GlcNAc2 1,2-alpha-mannosidase: MNS1.1 (SPAPADRAFT_57837).
  (GlcNAc)2 (Man)5 (Asn)1 => (GlcNAc)2 (Man)9 (Asn)1. GDP-D-mannose + G10694 <=> GDP + G01813 (R08599, EC 2.4.1.232). Catalysed by alpha 1,6-mannosyltransferase: SPAPADRAFT_143242, SPAPADRAFT_143660, SPAPADRAFT_143760, OCH1 (SPAPADRAFT_155280), SPAPADRAFT_49565, SPAPADRAFT_52588, SPAPADRAFT_53501, SPAPADRAFT_59962, SPAPADRAFT_61486, SPAPADRAFT_62316, SPAPADRAFT_62531, SPAPADRAFT_72461.
  UDP-N-acetyl-D-glucosamine + N-Acetyl-D-glucosaminyldiphosphodolichol <=> UDP + N,N'-Chitobiosyldiphosphodolichol (R05970, EC 2.4.1.141). Catalysed by beta-1,4-N-acetylglucosaminyltransferase: SPAPADRAFT_47829; beta-1,4-N-acetylglucosaminyltransferase: SPAPADRAFT_70717.
  GDP-D-mannose + N,N'-Chitobiosyldiphosphodolichol <=> GDP + G00003 (R05972, EC 2.4.1.142). Catalysed by beta-1,4-mannosyltransferase: SPAPADRAFT_58808.
  GDP-D-mannose + G00003 <=> GDP + G00004 (R05973, EC 2.4.1.132). Catalysed by alpha-1,3/alpha-1,6-mannosyltransferase: SPAPADRAFT_52552.
  G00005 + GDP-D-mannose <=> G10526 + GDP (R06127, EC 2.4.1.131). Catalysed by alpha-1,2-mannosyltransferase: SPAPADRAFT_63299.
  G10526 + GDP-D-mannose <=> G00006 + GDP (R06128, EC 2.4.1.131). Catalysed by alpha-1,2-mannosyltransferase: SPAPADRAFT_63299.
  GDP-D-mannose + G00004 <=> GDP + G00005 (R06238, EC 2.4.1.257). Catalysed by alpha-1,3/alpha-1,6-mannosyltransferase: SPAPADRAFT_52552.
  Dolichyl phosphate D-mannose + G00006 <=> Dolichyl phosphate + G10595 (R06258, EC 2.4.1.258). Catalysed by alpha-1,3-mannosyltransferase: SPAPADRAFT_63313.
  Dolichyl phosphate D-mannose + G10596 <=> Dolichyl phosphate + G10597 (R06260, EC 2.4.1.260). Catalysed by alpha-1,6-mannosyltransferase: SPAPADRAFT_63472.
  Dolichyl phosphate D-mannose + G10597 <=> Dolichyl phosphate + G00007 (R06261, EC 2.4.1.261). Catalysed by alpha-1,2-mannosyltransferase: SPAPADRAFT_62874.

## Other genes on the map
  SPAPADRAFT_132521: hypothetical protein [K05532; EC 2.4.1.-]
  SPAPADRAFT_136516: hypothetical protein [K05535; EC 2.4.1.-]
  SPAPADRAFT_155540: hypothetical protein [K05530; EC 2.4.1.-]
  SPAPADRAFT_158071: hypothetical protein [K05535; EC 2.4.1.-]
  SPAPADRAFT_52212: hypothetical protein [K05538; EC 2.4.1.-]
  SPAPADRAFT_55855: hypothetical protein [K05538; EC 2.4.1.-]
  SPAPADRAFT_58821: hypothetical protein [K05535; EC 2.4.1.-]
  SPAPADRAFT_58822: hypothetical protein [K05535; EC 2.4.1.-]
  SPAPADRAFT_60143: hypothetical protein [K05533; EC 2.4.1.-]
  SPAPADRAFT_61209: hypothetical protein [K12373; EC 3.2.1.52]
  SPAPADRAFT_61369: type II Golgi membrane protein [K05535; EC 2.4.1.-]
  SPAPADRAFT_62310: hypothetical protein [K05529; EC 2.4.1.232]
  SPAPADRAFT_62524: galactosyltransferase [K05531; EC 2.4.1.-]
  SPAPADRAFT_63218: hypothetical protein [K05534; EC 2.4.1.-]
  SPAPADRAFT_68245: hypothetical protein [K05538; EC 2.4.1.-]
  SPAPADRAFT_70356: hypothetical protein [K05535; EC 2.4.1.-]
  SPAPADRAFT_72090: hypothetical protein [K05538; EC 2.4.1.-]
  SPAPADRAFT_72460: hypothetical protein [K05535; EC 2.4.1.-]

## Compounds on the reference map, across all species
(GlcNAc)2 (Man)9 (Asn)1; (GlcNAc)2 (Man)5 (Asn)1; (GlcNAc)3 (Man)5 (Asn)1; (GlcNAc)3 (Man)3 (Asn)1; (GlcNAc)4 (Man)3 (Asn)1; Core fucose; (Gal)2 (GlcNAc)4 (LFuc)1 (Man)3 (Asn)1; (GlcNAc)4 (Man)3 (Xyl)1 (Asn)1; (GlcNAc)2 (Man)9 (Asn)1; (GlcNAc)3 (LFuc)2 (Man)3; (GlcNAc)2 (LFuc)1 (Man)3 (Xyl)1 (Asn)1; (GlcNAc)2 (Man)8 (Asn)1; (Gal)2 (GlcNAc)4 (LFuc)1 (Man)3 (Neu5Ac)2 (Asn)1; (GlcNAc)3 (LFuc)1 (Man)3 (Asn)1; (GlcNAc)2 (Man)10 (Asn)1; (GlcNAc)2 (LFuc)2 (Man)3 (Asn)1; (GalNAc)2 (GlcNAc)4 (LFuc)1 (Man)3 (Asn)1; (GlcNAc)2 (Man)13 (Asn)1; (GalNAc)2 (GlcNAc)4 (LFuc)1 (Man)3 (S)2 (Asn)1; (Gal)2 (GlcNAc)4 (LFuc)3 (Man)3 (Xyl)1 (Asn)1; (GlcNAc)2 (Man)15 (Asn)1; (GlcNAc)2 (Man)15 (Asn)1; (GlcNAc)2 (Man)19 (Asn)1; (GlcNAc)2 (Man)23 (Asn)1; (GlcNAc)2 (Man)24 (P)1 (Asn)1; (GlcNAc)2 (Man)31 (P)1 (Asn)1; (Gal)2 (GlcNAc)4 (LFuc)1 (Man)3 (Xyl)1 (Asn)1; (GlcNAc)4 (LFuc)1 (Man)3 (Xyl)1 (Asn)1; (Gal)1 (GlcNAc)3 (LFuc)1 (Man)3 (Asn)1; (Gal)1 (GlcNAc)2 (LFuc)1 (Man)3 (Asn)1; (Gal)1 (GlcNAc)2 (LFuc)2 (Man)3 (Asn)1

## Modules complete in this genome
  N-glycosylation by oligosaccharyltransferase (M00072)

## Related pathways
  N-Glycan biosynthesis
